2029117.3 (emmamglass/ProbioticsAndWomensHealth): Pyruvate metabolism
Organism: Vandammella animalimorsus
14 reactions and 24 genes.
The model file names no subsystems; reactions are grouped by the subsystem or pathway that their identifiers have in BiGG, VMH, KEGG or MetaCyc, so a group may be only a fragment of its pathway.
Gene identifiers with a prefix, such as avr:B565_1318, appear to be sequence matches in KEGG and can belong to other species.

1. Glyoxalase Ii, EC 3.1.2.6
   (R)-S-Lactoylglutathione + H2O ⇌ D-Lactate + GSH + H+  (cytosol)
   Genes: avr:B565_1318 or vga:BSQ33_00560 or acin:CBP34_01030 or xdo:XDD1_1589 or vap:Vapar_2338

2. (R)-S-Lactoylglutathione methylglyoxal-lyase (isomerizing), EC 4.4.1.5
   (R)-S-Lactoylglutathione ⇌ 2-Oxopropanal + GSH  (cytosol)
   Genes: bme:BMEII0415 or rta:Rta_21340 or aav:Aave_2791 or vap:Vapar_2133

3. (R)-Lactate:ferricytochrome-c 2-oxidoreductase, EC 1.1.2.4
   2 Cytochrome c3+ + D-Lactate ⇌ 2 Cytochrome c2+ + Pyruvate + 2 H+  (cytosol)
   Genes: rru:Rru_A0442 or adn:Alide_0061

4. Malate Dehydrogenase (Oxaloacetate Decarboxylating) (Nadp+), EC 1.1.1.40
   NADP + L-Malate ⇌ NADPH + CO2 + Pyruvate  (cytosol)
   Genes: oto:ADJ79_04180 or dih:G7047_01790

5. NTP:pyruvate O2-phosphotransferase, EC 2.7.1.40
   NTP + Pyruvate ⇌ NDP + Phosphoenolpyruvate + H+  (cytosol)
   Genes: rsl:RPSI07_mp1425

6. Phosphoenolpyruvate Carboxylase, EC 4.1.1.31
   H2O + CO2 + Phosphoenolpyruvate ⇌ Phosphate + Oxaloacetate + H+  (cytosol)
   Genes: simp:C6571_12835

7. (S)-Malate:(acceptor) oxidoreductase, EC 1.1.5.4
   FAD + L-Malate ⇌ Oxaloacetate + FADH2  (cytosol)
   Genes: acad:UA74_05540

8. L-Lactate Dehydrogenase (Ferricytochrome), EC 1.1.2.3
   L-Lactate + 2 Cytochrome c3+ ⇌ Pyruvate + 2 H+ + 2 Cytochrome c2+  (cytosol)
   Genes: cke:B5M06_08490 or spiu:SPICUR_03650

9. 'malic' enzyme, EC 1.1.1.38, 1.1.1.39
   NAD + L-Malate ⇌ NADH + CO2 + Pyruvate  (cytosol)
   Genes: cyi:CBM981_0512

10. ATP:pyruvate, water phosphotransferase, EC 2.7.9.2
   H2O + ATP + Pyruvate → Phosphate + AMP + Phosphoenolpyruvate + 3 H+  (cytosol)
   Genes: ajs:Ajs_2879

11. Malate Synthase, EC 2.3.3.9, 4.1.3.2
   Glyoxalate + H2O + Acetyl-CoA → CoA + H+ + L-Malate  (cytosol)
   Genes: ack:C380_22345

12. ATP:acetate adenylyltransferase, EC 6.2.1.1
   ATP + Acetate → Acetyl adenylate + PPi  (cytosol)
   Genes: aoz:HUE56_26935 or psu:Psesu_0239

13. Acetyl Adenylate:Coa Acetyltransferase, EC 6.2.1.1
   CoA + Acetyl adenylate ⇌ AMP + Acetyl-CoA + H+  (cytosol)
   Genes: aoz:HUE56_26935 or psu:Psesu_0239

14. Acetyl-CoA hydrolase, EC 3.1.2.1
   H2O + Acetyl-CoA → CoA + Acetate + H+  (cytosol)
   Genes: rle:pRL90030

Genes: oto:ADJ79_04180, dih:G7047_01790, ack:C380_22345, rsl:RPSI07_mp1425, avr:B565_1318, vga:BSQ33_00560, acin:CBP34_01030, xdo:XDD1_1589, vap:Vapar_2338, rru:Rru_A0442, adn:Alide_0061, cke:B5M06_08490, spiu:SPICUR_03650, bme:BMEII0415, rta:Rta_21340, aav:Aave_2791, vap:Vapar_2133, aoz:HUE56_26935, psu:Psesu_0239, rle:pRL90030, cyi:CBM981_0512, simp:C6571_12835, ajs:Ajs_2879, acad:UA74_05540